A KEGG organism pathway
Organism: Leclercia adecarboxylata (Prokaryotes > Bacteria > Enterobacteria > Leclercia)
Derived from the reference map by orthology, which does not show that the pathway is active here.

Reaction sequence 1 (genes listed for only part of it)
1) L-Methionine => S-Adenosyl-L-methionine. Orthophosphate + Diphosphate + S-Adenosyl-L-methionine <=> ATP + L-Methionine + H2O (R00177, EC 2.5.1.6). Catalysed by S-adenosylmethionine synthetase: APT61_04025.
2) S-Adenosyl-L-methionine => S-Adenosylmethioninamine. S-Adenosyl-L-methionine + H+ <=> S-Adenosylmethioninamine + CO2 (R00178, EC 4.1.1.50). Catalysed by S-adenosylmethionine decarboxylase: APT61_18455.
3) S-Adenosylmethioninamine => 5'-Methylthioadenosine. S-Adenosylmethioninamine + Putrescine <=> 5'-Methylthioadenosine + Spermidine (R01920, EC 2.5.1.16). Catalysed by spermidine synthase: APT61_18450.
4) 5'-Methylthioadenosine => 5-Methylthio-D-ribose. 5'-Methylthioadenosine + H2O <=> Adenine + 5-Methylthio-D-ribose (R01401, EC 3.2.2.9). Catalysed by adenosylhomocysteine nucleosidase: APT61_18300.
5) 5-Methylthio-D-ribose => S-Methyl-5-thio-D-ribose 1-phosphate. ATP + 5-Methylthio-D-ribose <=> ADP + S-Methyl-5-thio-D-ribose 1-phosphate (R04143, EC 2.7.1.100). Catalysed by 5-methylthioribose kinase: APT61_16550.
  Alternative to steps 4-5: 5'-Methylthioadenosine => S-Methyl-5-thio-D-ribose 1-phosphate. 5'-Methylthioadenosine + Orthophosphate <=> Adenine + S-Methyl-5-thio-D-ribose 1-phosphate (R01402, EC 2.4.2.28). Catalysed by purine-nucleoside/S-methyl-5'-thioadenosine phosphorylase / adenosine deaminase: APT61_05665.
6) S-Methyl-5-thio-D-ribose 1-phosphate <=> S-Methyl-5-thio-D-ribulose 1-phosphate (R04420, EC 5.3.1.23). Catalysed by methylthioribose-1-phosphate isomerase: APT61_16545.
7) S-Methyl-5-thio-D-ribulose 1-phosphate => 2,3-Diketo-5-methylthiopentyl-1-phosphate. S-Methyl-5-thio-D-ribulose 1-phosphate <=> 2,3-Diketo-5-methylthiopentyl-1-phosphate + H2O (R07392, EC 4.2.1.109). Catalysed by methylthioribulose-1-phosphate dehydratase: APT61_16530.
8) 2,3-Diketo-5-methylthiopentyl-1-phosphate => 2-Hydroxy-3-keto-5-methylthiopentenyl-1-phosphate. Reaction R07393. No gene is listed for this step.
9) 2-Hydroxy-3-keto-5-methylthiopentenyl-1-phosphate => 1,2-Dihydroxy-5-(methylthio)pent-1-en-3-one. Reaction R07394. No gene is listed for this step.
  Alternative to steps 8-9: 2,3-Diketo-5-methylthiopentyl-1-phosphate => 1,2-Dihydroxy-5-(methylthio)pent-1-en-3-one. 2,3-Diketo-5-methylthiopentyl-1-phosphate + H2O <=> 1,2-Dihydroxy-5-(methylthio)pent-1-en-3-one + Orthophosphate (R07395, EC 3.1.3.77). Catalysed by enolase-phosphatase E1: APT61_16535.
10) 1,2-Dihydroxy-5-(methylthio)pent-1-en-3-one => 4-Methylthio-2-oxobutanoic acid. 1,2-Dihydroxy-5-(methylthio)pent-1-en-3-one + Oxygen <=> 4-Methylthio-2-oxobutanoic acid + Formate (R07364, EC 1.13.11.54). Catalysed by 1,2-dihydroxy-3-keto-5-methylthiopentene dioxygenase: APT61_16540.
11) 4-Methylthio-2-oxobutanoic acid => L-Methionine. 4-Methylthio-2-oxobutanoic acid + L-Glutamate <=> L-Methionine + 2-Oxoglutarate (R07396, EC 2.6.1.57). Catalysed by aromatic-amino-acid transaminase: APT61_20890.

Reaction sequence 2 (genes listed for only part of it)
1) L-Aspartate => 4-Phospho-L-aspartate. ATP + L-Aspartate <=> ADP + 4-Phospho-L-aspartate (R00480, EC 2.7.2.4). Catalysed by aspartate kinase: APT61_21010; bifunctional aspartokinase / homoserine dehydrogenase 1: thrA (APT61_19065); bifunctional aspartokinase / homoserine dehydrogenase 2: metL (APT61_00605).
2) 4-Phospho-L-aspartate => L-Aspartate 4-semialdehyde. L-Aspartate 4-semialdehyde + Orthophosphate + NADP+ <=> 4-Phospho-L-aspartate + NADPH + H+ (R02291, EC 1.2.1.11). Catalysed by aspartate-semialdehyde dehydrogenase: APT61_01620.
3) L-Aspartate 4-semialdehyde <=> L-Homoserine. L-Homoserine + NAD+ <=> L-Aspartate 4-semialdehyde + NADH + H+ (R01773, EC 1.1.1.3). Catalysed by bifunctional aspartokinase / homoserine dehydrogenase 1: thrA; bifunctional aspartokinase / homoserine dehydrogenase 2: metL. Alternatively: L-Homoserine + NADP+ <=> L-Aspartate 4-semialdehyde + NADPH + H+ (R01775, EC 1.1.1.3). Catalysed by bifunctional aspartokinase / homoserine dehydrogenase 1: thrA; bifunctional aspartokinase / homoserine dehydrogenase 2: metL.
4) L-Homoserine <=> O-Succinyl-L-homoserine. Succinyl-CoA + L-Homoserine <=> CoA + O-Succinyl-L-homoserine (R01777, EC 2.3.1.46). Catalysed by homoserine O-succinyltransferase/O-acetyltransferase: APT61_21080.
5) O-Succinyl-L-homoserine => L-Cystathionine. O-Succinyl-L-homoserine + L-Cysteine <=> L-Cystathionine + Succinate (R03260, EC 2.5.1.48). Catalysed by cystathionine gamma-synthase: APT61_00600.
6) From the product of step 3: L-Homoserine => O-Phospho-L-homoserine. ATP + L-Homoserine <=> ADP + O-Phospho-L-homoserine (R01771, EC 2.7.1.39). Catalysed by homoserine kinase: APT61_19060.
7) O-Phospho-L-homoserine => L-Cystathionine. Reaction R13363. No gene is listed for this step.
8) L-Cystathionine => L-Homocysteine. L-Cystathionine + H2O <=> L-Homocysteine + Ammonia + Pyruvate (R01286, EC 4.4.1.13). Catalysed by cysteine-S-conjugate beta-lyase: APT61_03730; cysteine-S-conjugate beta-lyase: APT61_12215.
9) L-Homocysteine => L-Methionine. 5-Methyltetrahydrofolate + L-Homocysteine <=> Tetrahydrofolate + L-Methionine (R00946, EC 2.1.1.13). Catalysed by 5-methyltetrahydrofolate--homocysteine methyltransferase: metH (APT61_21050). Alternatively: 5-Methyltetrahydropteroyltri-L-glutamate + L-Homocysteine <=> Tetrahydropteroyltri-L-glutamate + L-Methionine (R04405, EC 2.1.1.14). Catalysed by 5-methyltetrahydropteroyltriglutamate--homocysteine methyltransferase: APT61_01050, APT61_10455.

Reaction sequence 3
1) L-Serine <=> O-Acetyl-L-serine. L-Serine + Acetyl-CoA <=> O-Acetyl-L-serine + CoA (R00586, EC 2.3.1.30). Catalysed by serine O-acetyltransferase: cysE (APT61_21550).
2) O-Acetyl-L-serine + Hydrogen sulfide => L-Cysteine. O-Acetyl-L-serine + Hydrogen sulfide <=> L-Cysteine + Acetate (R00897, EC 2.5.1.47). Catalysed by cysteine synthase: APT61_06350.

Reaction sequence 4 (genes listed for only part of it)
1) L-Methionine => S-Adenosyl-L-methionine. Reaction R00177 (APT61_04025), as in step 1 of reaction sequence 1.
2) S-Adenosyl-L-methionine => S-Adenosyl-L-homocysteine. Reaction R10404. No gene is listed for this step.
3) S-Adenosyl-L-homocysteine => S-Ribosyl-L-homocysteine. S-Adenosyl-L-homocysteine + H2O <=> S-Ribosyl-L-homocysteine + Adenine (R00194, EC 3.2.2.9). Catalysed by adenosylhomocysteine nucleosidase: APT61_18300.
4) S-Ribosyl-L-homocysteine => L-Homocysteine. S-Ribosyl-L-homocysteine <=> (S)-4,5-Dihydroxypentane-2,3-dione + L-Homocysteine (R01291, EC 4.4.1.21). Catalysed by S-ribosylhomocysteine lyase: APT61_04915.
5) L-Homocysteine => L-Cystathionine. Reaction R10305. No gene is listed for this step.
6) L-Cystathionine <=> L-Cysteine. Reaction R01001. No gene is listed for this step.

Further reactions
  S-Adenosyl-L-methionine => S-Adenosyl-L-homocysteine. S-Adenosyl-L-methionine + DNA cytosine <=> S-Adenosyl-L-homocysteine + 5-Methylcytosine in DNA (R04858, EC 2.1.1.37). Catalysed by DNA (cytosine-5)-methyltransferase 1: APT61_07995.
  1,2-Dihydroxy-5-(methylthio)pent-1-en-3-one => 3-(Methylthio)propanoate. 1,2-Dihydroxy-5-(methylthio)pent-1-en-3-one + Oxygen <=> 3-(Methylthio)propanoate + Formate + CO (R07363, EC 1.13.11.53). Catalysed by 1,2-dihydroxy-3-keto-5-methylthiopentene dioxygenase: APT61_16540.
  L-Homocysteine => L-Methionine. S-Methyl-L-methionine + L-Homocysteine <=> 2 L-Methionine (R11063, EC 2.1.1.10). Catalysed by homocysteine S-methyltransferase: APT61_17770.
  L-Homoserine => O-Acetyl-L-homoserine. Acetyl-CoA + L-Homoserine <=> CoA + O-Acetyl-L-homoserine (R01776, EC 2.3.1.31). Catalysed by homoserine O-succinyltransferase/O-acetyltransferase: APT61_21080.
  O-Acetyl-L-homoserine => L-Homocysteine. O-Acetyl-L-homoserine + Thiosulfate + Thioredoxin + H+ <=> L-Homocysteine + Sulfite + Thioredoxin disulfide + Acetate (R02026). Catalysed by cystathionine gamma-synthase: APT61_00600.
  O-Acetyl-L-homoserine => L-Cystathionine. O-Acetyl-L-homoserine + L-Cysteine <=> L-Cystathionine + Acetate (R03217, EC 2.5.1.48). Catalysed by cystathionine gamma-synthase: APT61_00600.
  O-Succinyl-L-homoserine => 2-Oxobutanoate. O-Succinyl-L-homoserine + H2O <=> 2-Oxobutanoate + Succinate + Ammonia (R00999, EC 2.5.1.48). Catalysed by cystathionine gamma-synthase: APT61_00600.
  2-Oxobutanoate <=> (S)-2-Aminobutanoate. (S)-2-Aminobutanoate + 2-Oxoglutarate <=> 2-Oxobutanoate + L-Glutamate (R10991, EC 2.6.1.42). Catalysed by branched-chain amino acid aminotransferase: APT61_00790.
  (S)-2-Aminobutanoate => gamma-L-Glutamyl-L-2-aminobutyrate. ATP + L-Glutamate + (S)-2-Aminobutanoate <=> ADP + Orthophosphate + gamma-L-Glutamyl-L-2-aminobutyrate (R10993, EC 6.3.2.2). Catalysed by glutamate---cysteine ligase: APT61_04910.
  O-Succinyl-L-homoserine => L-Homocysteine. O-Succinyl-L-homoserine + Hydrogen sulfide <=> L-Homocysteine + Succinate (R01288, EC 2.5.1.48). Catalysed by cystathionine gamma-synthase: APT61_00600.
  L-Cysteine <=> Pyruvate. L-Cysteine + H2O <=> Hydrogen sulfide + Pyruvate + Ammonia (R00782, EC 4.4.1.13, 4.4.1.28). Catalysed by cysteine-S-conjugate beta-lyase: APT61_03730; cysteine-S-conjugate beta-lyase: APT61_12215; L-cysteine desulfidase: APT61_17270.
  3-Sulfino-L-alanine => 3-Sulfinylpyruvate. 3-Sulfino-L-alanine + 2-Oxoglutarate <=> 3-Sulfinylpyruvate + L-Glutamate (R02619, EC 2.6.1.1). Catalysed by aspartate aminotransferase: APT61_14875.
  Mercaptopyruvate => 3-Mercaptolactate. 3-Mercaptolactate + NAD+ <=> Mercaptopyruvate + NADH + H+ (R03104, EC 1.1.1.27). Catalysed by L-lactate dehydrogenase: ldh (APT61_11495).
  Mercaptopyruvate => Pyruvate. Mercaptopyruvate + Thioredoxin <=> Hydrogen sulfide + Pyruvate + Thioredoxin disulfide (R03105, EC 2.8.1.2). Catalysed by thiosulfate/3-mercaptopyruvate sulfurtransferase: sseA (APT61_05975).
  L-Cysteine <=> Mercaptopyruvate. L-Cysteine + 2-Oxoglutarate <=> Mercaptopyruvate + Glutamate (R00896, EC 2.6.1.1). Catalysed by aspartate aminotransferase: APT61_14875.
  L-Cysteate <=> 3-Sulfopyruvate. L-Cysteate + 2-Oxoglutarate <=> 3-Sulfopyruvate + L-Glutamate (R02433, EC 2.6.1.1). Catalysed by aspartate aminotransferase: APT61_14875.
  L-Cysteine <=> D-Cysteine (R00903, EC 5.1.1.10). Catalysed by amino-acid racemase: APT61_04345.
  D-Cysteine => Pyruvate. D-Cysteine + H2O <=> Hydrogen sulfide + Ammonia + Pyruvate (R01874, EC 4.4.1.15). Catalysed by D-cysteine desulfhydrase: APT61_08180.
  L-Cystine => Thiocysteine. L-Cystine + H2O <=> Pyruvate + Ammonia + Thiocysteine (R02408, EC 4.4.1.13). Catalysed by cysteine-S-conjugate beta-lyase: APT61_03730; cysteine-S-conjugate beta-lyase: APT61_12215.
  L-Serine => Dehydroalanine. L-Serine <=> Dehydroalanine + H2O (R00590, EC 4.3.1.17). Catalysed by L-serine dehydratase: APT61_04545, APT61_08820.
  O-Phospho-L-serine <=> 3-Phosphonooxypyruvate. O-Phospho-L-serine + 2-Oxoglutarate <=> 3-Phosphonooxypyruvate + L-Glutamate (R04173, EC 2.6.1.52). Catalysed by phosphoserine aminotransferase: APT61_14975.
  3-Phosphonooxypyruvate <=> 3-Phospho-D-glycerate. 3-Phospho-D-glycerate + NAD+ <=> 3-Phosphonooxypyruvate + NADH + H+ (R01513, EC 1.1.1.95). Catalysed by D-3-phosphoglycerate dehydrogenase / 2-oxoglutarate reductase: APT61_04090.
  O-Phospho-L-serine => L-Cysteine. O-Phospho-L-serine + Hydrogen sulfide <=> L-Cysteine + Orthophosphate (R07274, EC 2.5.1.47). Catalysed by cysteine synthase: APT61_06350.
  O-Acetyl-L-serine => S-Sulfo-L-cysteine. O-Acetyl-L-serine + Thiosulfate <=> S-Sulfo-L-cysteine + Acetate (R03132, EC 2.5.1.144). Catalysed by S-sulfo-L-cysteine synthase (O-acetyl-L-serine-dependent): cysM (APT61_06325).
  L-Methionine S-oxide => L-Methionine. L-Methionine + Thioredoxin disulfide + H2O <=> L-Methionine S-oxide + Thioredoxin (R02025, EC 1.8.4.14). Catalysed by L-methionine (R)-S-oxide reductase: APT61_08720.
  (2R)-3-Sulfolactate <=> 3-Sulfopyruvate. (2R)-3-Sulfolactate + NAD+ <=> 3-Sulfopyruvate + NADH + H+ (R07136, EC 1.1.1.37). Catalysed by malate dehydrogenase: APT61_02480.

The pathway described above: Cysteine and methionine metabolism - Leclercia adecarboxylata
KEGG pathway lax00270
Class: Metabolism > Amino acid metabolism

Cysteine and methionine are sulfur-containing amino acids. Cysteine is synthesized from serine through different pathways in different organism groups. In bacteria and plants, cysteine is converted from serine (via acetylserine) by transfer of hydrogen sulfide. In animals, methionine-derived homocysteine is used as sulfur source and its condensation product with serine (cystathionine) is converted to cysteine. Cysteine is metabolized to pyruvate in multiple routes. Methionine is an essential amino acid, which animals cannot synthesize. In bacteria and plants, methionine is synthesized from aspartate. S-Adenosylmethionine (SAM), synthesized from methionine and ATP, is a methyl group donor in many important transfer reactions including DNA methylation for regulation of gene expression. SAM may also be used to regenerate methionine in the methionine salvage pathway.

Modules complete in this genome
  Cysteine biosynthesis, serine => cysteine (M00021)
  Methionine salvage pathway (M00034)
  Methionine biosynthesis, aspartate => homoserine => methionine (M00017)
